# Coenzyme metabolism > tetrapyrrol biosynthesis > 5-aminolevulinic acid formation > glutamyl-tRNA synthetase (GluRS)

Organism: Populus trichocarpa
Source: MapMan bin assignment (PLAZA 5.0)

Genes assigned to this bin (1):
- LOC7463354 (glutamate--tRNA ligase, chloroplastic/mitochondrial)

Identifier: 7.12.1.1
Parent bin: Coenzyme metabolism > tetrapyrrol biosynthesis > 5-aminolevulinic acid formation
